Protein lipoylation via exogenous pathway in Mycoplasmopsis phocirhinis

Class: Protein modification. Proteins placed by automatic annotation (unreviewed entries).

Sub-pathway: protein N(6)-(lipoyl)lysine from lipoate
Step 1 of 2: lipoate--protein ligase (EC 6.3.1.20). Genes: EG856_03210 (A0A4P6MMY5), EG856_00030 (A0A4P6MQH8)
  L-lysyl-[lipoyl-carrier protein] + (R)-lipoate + ATP = N(6)-[(R)-lipoyl]-L-lysyl-[lipoyl-carrier protein] + AMP + diphosphate + H(+) [RHEA:49288]
